# Cell cycle organisation > cytokinesis > cell-plate formation > phragmoplastin (DRP1)

Organism: Oryza sativa Kitaake
Source: MapMan bin assignment (PLAZA 5.0)

Genes assigned to this bin (5):
OsKitaake05g257200, OsKitaake10g197600, OsKitaake03g313400, OsKitaake01g280200, OsKitaake09g209100

Identifier: 13.4.2.6
Parent bin: Cell cycle organisation > cytokinesis > cell-plate formation
